Organism: Galdieria sulphuraria
Source: MapMan bin assignment (Mercator4 X4, Ensembl Plants 39)

Genes assigned to this bin (1):
- Gasu_43410 (ubiquinone biosynthesis COQ4 family protein)

MapMan bin: Coenzyme metabolism > prenylquinone synthesis > accessory proteins > accessory protein (COQ4)
Identifier: 7.8.4.1
Parent bin: Coenzyme metabolism > prenylquinone synthesis > accessory proteins
